A KEGG organism pathway
Organism: Streptomyces buecherae (Prokaryotes > Bacteria > Actinomycetota > Streptomyces)
Projected from a reference pathway through KEGG orthologs, so not all of it need apply to this organism.

Genes:
mfd (H7H31_11865): transcription-repair coupling factor [K03723; EC 5.6.2.4]
uvrA (H7H31_27700): excinuclease ABC subunit UvrA [K03701]
H7H31_32570: excinuclease ABC subunit UvrA [K03701]
uvrB (H7H31_27670): excinuclease ABC subunit UvrB [K03702]
uvrC (H7H31_27740): excinuclease ABC subunit UvrC [K03703]
H7H31_10455: ATP-dependent DNA helicase UvrD2 [K03657; EC 5.6.2.4]
H7H31_10475: ATP-dependent helicase [K03657; EC 5.6.2.4]
H7H31_20950: ATP-dependent DNA helicase [K03657; EC 5.6.2.4]
polA (H7H31_27575): DNA polymerase I [K02335; EC 2.7.7.7]
ligA (H7H31_08430): NAD-dependent DNA ligase LigA [K01972; EC 6.5.1.2]
H7H31_20090: DEAD/DEAH box helicase [K10843; EC 5.6.2.4]

The pathway described above: Nucleotide excision repair - Streptomyces buecherae
KEGG pathway sby03420
Class: Genetic Information Processing > Replication and repair

Nucleotide excision repair (NER) is a mechanism to recognize and repair bulky DNA damage caused by compounds, environmental carcinogens, and exposure to UV-light. In humans hereditary defects in the NER pathway are linked to at least three diseases: xeroderma pigmentosum (XP), Cockayne syndrome (CS), and trichothiodystrophy (TTD). The repair of damaged DNA involves at least 30 polypeptides within two different sub-pathways of NER known as transcription-coupled repair (TCR-NER) and global genome repair (GGR-NER). TCR refers to the expedited repair of lesions located in the actively transcribed strand of genes by RNA polymerase II (RNAP II). In GGR-NER the first step of damage recognition involves XPC-hHR23B complex together with XPE complex (in prokaryotes, uvrAB complex). The following steps of GGR-NER and TCR-NER are similar.
